AGORA2 Bifidobacterium pseudocatenulatum ERR1203976: Pentose and glucuronate interconversions
Organism: Bifidobacterium pseudocatenulatum ERR1203976
3 reactions and 3 genes.

reaction | equation | compartment | EC | gene rule | PMID
L-arabinose isomerase | L-arabinose <-> L-Ribulose | cytosol | 5.3.1.4 | ERR1203976.contigs.RAST.CDS.400 | -
L-ribulose-phosphate 4-epimerase | L-Ribulose 5-phosphate <-> D-xylulose 5-phosphate(2-) | cytosol | 5.1.3.4 | ERR1203976.contigs.RAST.CDS.401 | -
xylose isomerase | aldehydo-D-xylose <-> D-xylulose | cytosol | 5.3.1.5 | ERR1203976.contigs.RAST.CDS.811 | -

Genes: ERR1203976.contigs.RAST.CDS.400, ERR1203976.contigs.RAST.CDS.401, ERR1203976.contigs.RAST.CDS.811